# Achromobacter sp. 77

Carbohydrate-active enzymes of this genome, by CAZy family (locus or protein name [GenBank protein]).
Taxonomy ID: 2756133
Lineage: cellular organisms; Bacteria; Pseudomonadati; Pseudomonadota; Betaproteobacteria; Burkholderiales; Alcaligenaceae; Achromobacter; unclassified Achromobacter
Glycoside Hydrolases (GH) in 23 proteins; GlycosylTransferases (GT) in 51 proteins; Polysaccharide Lyases (PL) in 1 proteins; Carbohydrate Esterases (CE) in 2 proteins; Carbohydrate-Binding Modules (CBM) in 7 proteins

GH3 (1): H4P35_16960 (NagZ) [UDG73932.1]
GH13 (3): H4P35_12990 (TreY) [UDG78176.1]; H4P35_13020 [UDG78181.1]; H4P35_13015 (TreS) [UDG78421.1]
GH15 (1): H4P35_12085 [UDG78012.1]
GH19 (1): H4P35_15410 [UDG73650.1]
GH23 (3): H4P35_20475 [UDG74573.1]; H4P35_02575 [UDG76267.1]; H4P35_25785 [UDG78599.1]
GH23+CBM50+CBM50 (1): H4P35_03045 [UDG76359.1]
GH31 (1): H4P35_03625 [UDG76455.1]
GH73 (1): H4P35_10785 (FlgJ) [UDG77769.1]
GH77 (1): H4P35_12995 (MalQ) [UDG78177.1]
GH102 (1): H4P35_01745 [UDG76114.1]
GH103 (3): H4P35_07065 (MltB) [UDG77100.1]; H4P35_16640 [UDG73871.1]; H4P35_06625 [UDG77019.1]
GHnc (3): H4P35_17190 [UDG73974.1]; H4P35_11180 (MltG) [UDG77842.1]; H4P35_25485 [UDG75487.1]
GT2 (11): H4P35_04240 [UDG76573.1]; H4P35_26400 [UDG75661.1]; H4P35_17385 [UDG74009.1]; H4P35_19295 [UDG74356.1]; H4P35_18145 [UDG74145.1]; H4P35_03120 [UDG76372.1]; H4P35_08295 [UDG77322.1]; H4P35_09010 [UDG77443.1]; H4P35_09450 [UDG77524.1]; H4P35_26430 [UDG78605.1]; H4P35_17370 [UDG78489.1]
GT4 (20): H4P35_14645 [UDG73507.1]; H4P35_25895 [UDG75563.1]; H4P35_25055 [UDG75406.1]; H4P35_25750 [UDG75537.1]; H4P35_01485 [UDG76063.1]; H4P35_26200 [UDG75622.1]; H4P35_26215 [UDG75625.1]; H4P35_22965 [UDG75024.1]; H4P35_22970 [UDG75025.1]; H4P35_22980 [UDG75027.1]; H4P35_18135 [UDG74143.1]; H4P35_01065 [UDG75987.1]; H4P35_17395 [UDG74011.1]; H4P35_18170 [UDG74150.1]; H4P35_26195 [UDG75621.1]; H4P35_22960 [UDG75023.1]; H4P35_17380 [UDG74008.1]; H4P35_08300 [UDG77323.1]; H4P35_08310 [UDG77325.1]; H4P35_08285 [UDG78352.1]
GT5 (1): H4P35_13025 (GlgA) [UDG78182.1]
GT9 (4): H4P35_26155 (WaaC) [UDG75615.1]; H4P35_18155 [UDG74147.1]; H4P35_18140 [UDG74144.1]; H4P35_08325 [UDG77328.1]
GT19 (1): H4P35_11065 (LpxB) [UDG77821.1]
GT28 (1): H4P35_03495 (MurG) [UDG76432.1]
GT30 (1): H4P35_26150 [UDG75614.1]
GT41 (1): H4P35_10630 [UDG77740.1]
GT51 (4): H4P35_26470 [UDG75674.1]; H4P35_02635 (MtgA) [UDG76279.1]; H4P35_16060 (PbpC) [UDG73768.1]; H4P35_09350 [UDG77505.1]
GT73 (2): H4P35_01480 [UDG76062.1]; H4P35_08445 [UDG77343.1]
GT104 (1): H4P35_17225 (EarP) [UDG73981.1]
GT119 (2): H4P35_03490 (FtsW) [UDG76431.1]; H4P35_25555 (RodA) [UDG75499.1]
GT121 (1): H4P35_04765 [UDG76670.1]
GTnc (1): H4P35_26205 [UDG75623.1]
PL1 (1): H4P35_25025 [UDG78592.1]
CE4 (1): H4P35_06440 (PuuE) [UDG76985.1]
CE11 (1): H4P35_03525 [UDG76438.1]
CBM48+GH13 (3): H4P35_13000 (TreZ) [UDG78178.1]; H4P35_13005 (GlgX) [UDG78179.1]; H4P35_13010 (GlgB) [UDG78180.1]
CBM50 (3): H4P35_21055 [UDG74673.1]; H4P35_23850 (LysM) [UDG75186.1]; H4P35_12280 [UDG78049.1]